Organism: Oryza meyeriana var. granulata

Inferred computationally, by protein orthology, from the curated rice pathway; names of forms and residue numbers follow that pathway's proteins.

Steps (the source gives no order):

1. trans-zeatin+UDP-D-glucose->trans-zeatin-7-N-glucoside+UDP
Reaction: trans-zeatin + UDP-Glc -> trans-zeatin-7-N-glucoside + UDP
Location: cytosol
Where:
  UDP-Glc = UDP-alpha-D-glucose(2-)

2. dihydrozeatin+UDP-D-glucose->dihydrozeatin-7-N-dihydrozeatin+UDP
Reaction: dihydrozeatin + UDP-Glc -> dihydrozeatin-7-N-dihydrozeatin + UDP
Location: cytosol

3. isopentenyladenine+UDP-D-glucose->isopentenyladenine-7-N-glucoside+UDP
Reaction: isopentenyladenine + UDP-Glc -> isopentenyladenine-7-N-glucoside + UDP
Location: cytosol
Where:
  isopentenyladenine = N(6)-dimethylallyladenine

4. benzyladenine+UDP-D-glucose->benzyladenine-7-N-glucoside+UDP
Reaction: benzyladenine + UDP-Glc -> benzyladenine-7-N-glucoside + UDP
Location: cytosol
Where:
  benzyladenine = N-benzyladenine

5. kinetin+UDP-D-glucose->kinetin-7-N-glucoside+UDP
Reaction: kinetin + UDP-Glc -> kinetin-7-N-glucoside + UDP
Location: cytosol

6. cis-zeatin+UDP-D-glucose->cis-zeatin-7-N-glucoside+UDP
Reaction: cis-zeatin + UDP-Glc -> cis-zeatin-7-N-glucoside + UDP
Location: cytosol
Catalysed by: UDP glucosyltransferase, hexosyltransferase activity (EC 2.4.1)
Where:
  UDP glucosyltransferase = any of Homologues of UDP-glucoronosyl and UDP-glucosyl transferase domain containing protein (LOC_OS07G13660.1), Homologues of UDP-glucoronosyl and UDP-glucosyl transferase (LOC_OS02G11640.1)
  Homologues of UDP-glucoronosyl and UDP-glucosyl transferase domain containing protein (LOC_OS07G13660.1) = any of GrLcomp94674_c0_seq1, GrLcomp3053339_c0_seq1, GrLcomp94674_c0_seq2, GrLcomp98491_c0_seq1, GrLcomp100507_c0_seq1, GrLcomp78555_c0_seq1, GrLcomp95788_c0_seq1, GrLcomp101792_c0_seq1, GrLcomp103231_c0_seq1, GrLcomp95788_c0_seq2, GrLcomp94674_c0_seq3
  Homologues of UDP-glucoronosyl and UDP-glucosyl transferase (LOC_OS02G11640.1) = any of GrLcomp104353_c0_seq2, GrLcomp63770_c0_seq1, GrLcomp104255_c0_seq2, GrLcomp109644_c0_seq2, GrLcomp104255_c0_seq3, GrLcomp104255_c0_seq4, GrLcomp104255_c0_seq1, GrLcomp108473_c0_seq4, GrLcomp106434_c0_seq1, GrLcomp106434_c0_seq3, GrLcomp71668_c0_seq1, GrLcomp106434_c0_seq2, GrLcomp104353_c0_seq1

7. trans-zeatin-O-glucoside+UDP-D-glucose->trans-zeatin-O-glucoside-7-N-glucoside+UDP
Reaction: trans-zeatin-O-glucoside + UDP-Glc -> trans-zeatin-O-glucoside-7-N-glucoside + UDP
Location: cytosol

Members (24): GrLcomp100507_c0_seq1, GrLcomp101792_c0_seq1, GrLcomp103231_c0_seq1, GrLcomp104255_c0_seq1, GrLcomp104255_c0_seq2, GrLcomp104255_c0_seq3, GrLcomp104255_c0_seq4, GrLcomp104353_c0_seq1, GrLcomp104353_c0_seq2, GrLcomp106434_c0_seq1, GrLcomp106434_c0_seq2, GrLcomp106434_c0_seq3, GrLcomp108473_c0_seq4, GrLcomp109644_c0_seq2, GrLcomp3053339_c0_seq1, GrLcomp63770_c0_seq1, GrLcomp71668_c0_seq1, GrLcomp78555_c0_seq1, GrLcomp94674_c0_seq1, GrLcomp94674_c0_seq2, GrLcomp94674_c0_seq3, GrLcomp95788_c0_seq1, GrLcomp95788_c0_seq2, GrLcomp98491_c0_seq1

These steps make up the pathway: Cytokinins 7-N-glucoside biosynthesis
Plant Reactome R-OGR-1119292; GO: cytokinin biosynthetic process (GO:0009691)

Parent pathway: Hormone signaling, transport, and metabolism